# Cytoskeleton organisation > microtubular network > microtubule Tubulin heterodimer formation > Augmin gamma-Tubulin Ring Complex recruiting complex > component AUG2

Organism: Davidia involucrata
Source: MapMan bin assignment (PLAZA 5.0)

Genes assigned to this bin (1):
- Dinv08724

Identifier: 20.1.2.2.2
Parent bin: Cytoskeleton organisation > microtubular network > microtubule Tubulin heterodimer formation > Augmin gamma-Tubulin Ring Complex recruiting complex
